Siroheme biosynthesis in Lacrimispora algidixylanolytica

Class: Porphyrin-containing compound metabolism. Proteins placed by automatic annotation (unreviewed entries).

Sub-pathway: sirohydrochlorin from precorrin-2
Step 1 of 1: precorrin-2 dehydrogenase (EC 1.3.1.76). Genes: BET01_15135 (A0A419T717)
  precorrin-2 + NAD(+) = sirohydrochlorin + NADH + 2 H(+) [RHEA:15613]
